MapMan bin: RNA biosynthesis > transcriptional regulation > AP2/ERF  transcription factor superfamily > transcription factor (APD1)
Species: Carpinus fangiana
Database: MapMan bin assignment (PLAZA 5.0)
Identifier: 15.5.7.4
Parent bin: RNA biosynthesis > transcriptional regulation > AP2/ERF  transcription factor superfamily

Genes assigned to this bin (1):
- Cfa004161
